Pentose phosphate pathway in Peptoniphilus harei ACS 146 V Sch2b
Subsystem of AGORA2 Peptoniphilus harei ACS 146 V Sch2b, a genome-scale metabolic model of Peptoniphilus harei ACS 146 V Sch2b, version 2.01. It holds 9 reactions and 8 genes.
Reactions are grouped by the subsystem they have in other AGORA2 strains.

- 2-deoxy-D-ribose 5-phosphate(2-) <=> Acetaldehyde + Glyceraldehyde 3-phosphate in the cytoplasm. 2-Deoxy-D-ribose-5-phosphate acetaldehyde-lyase (EC 4.1.2.4), encoded by g.3675.peg.1071.
- Glyceraldehyde 3-phosphate + Sedoheptulose 7-phosphate <=> D-Erythrose 4-phosphate + D-Fructose 6-phosphate in the cytoplasm. Transaldolase (EC 2.2.1.2), encoded by 908338.3.759_41.peg.
- Sedoheptulose 1,7-bisphosphate <=> Dihydroxyacetone phosphate + D-Erythrose 4-phosphate in the cytoplasm. Sedoheptulose 1,7-bisphosphate D-glyceraldehyde-3-phosphate-lyase (EC 4.1.2.13), encoded by g.3675.peg.893.
- D-Erythrose 4-phosphate + D-xylulose 5-phosphate(2-) <=> D-Fructose 6-phosphate + Glyceraldehyde 3-phosphate in the cytoplasm. Transketolase (EC 2.2.1.1), encoded by 908338.3.1103_42.peg.
- alpha-D-Ribose 5-phosphate + D-xylulose 5-phosphate(2-) <=> Glyceraldehyde 3-phosphate + Sedoheptulose 7-phosphate in the cytoplasm. Transketolase (EC 2.2.1.1), encoded by 908338.3.1103_42.peg.
- ATP + Sedoheptulose 7-phosphate => ADP + H+ + Sedoheptulose 1,7-bisphosphate in the cytoplasm. ATPSedoheptulose 7-phosphate 1-phosphotransferase (EC 2.7.1.11), encoded by g.3675.peg.1390.
- ATP + alpha-D-Ribose 5-phosphate <=> AMP + H+ + 5-Phospho-alpha-D-ribose 1-diphosphate in the cytoplasm. Phosphoribosylpyrophosphate Synthetase (EC 2.7.6.1), encoded by g.3675.peg.1491.
- alpha-D-Ribose 5-phosphate <=> D-ribulose 5-phosphate(2-) in the cytoplasm. Ribose-5-Phosphate Isomerase (EC 5.3.1.6), encoded by 908338.3.1230_40.peg.
- D-ribulose 5-phosphate(2-) <=> D-xylulose 5-phosphate(2-) in the cytoplasm. Ribulose 5-Phosphate 3-Epimerase (EC 5.1.3.1), encoded by g.3675.peg.1284.